One subsystem of Gut microbiome atlas model msp_1251, a genome-scale metabolic model of unclassified Oscillibacter (metagenomic species pangenome msp_1251): 3 reactions.
The model file names no subsystems; reactions are grouped by the subsystem or pathway that their identifiers have in BiGG, VMH, KEGG or MetaCyc, so a group may be only a fragment of its pathway.

reaction | equation | compartment | EC | gene rule | PMID
3-Deoxy-D-manno-octulosonate-8-phosphate 8-phosphohydrolase | H2O + 3-Deoxy-D-manno-octulosonate8-phosphate → Phosphate + H+ + KDO | cytosol | 3.1.3.45 | - | -
(R)-3-Hydroxytetradecanoly-[acyl-carrier-protein]:UDP-N-acetyl- | UDP-N-acetylglucosamine + HMA → UDP-3-O-(beta-hydroxymyristoyl)-N-acetylglucosamine + ACP | cytosol | 2.3.1.129 | - | -
Endotoxin Synthesis (lauroyl transferase) | kdo2-lipid iva + Dodecanoyl-ACP → Lauroyl-KDO2-lipid IV(A) + ACP | cytosol | 2.3.1.- | - | -

Subsystem: Lipopolysaccharide biosynthesis